A KEGG organism pathway
Organism: Burkholderia diffusa (Prokaryotes > Bacteria > Betaproteobacteria > Burkholderia)
The steps and any description are KEGG's general ones. This genome's genes are matched to them by orthology.

## Reactions
UDP-N-acetyl-alpha-D-glucosamine => UDP-N-acetyl-3-(1-carboxyvinyl)-D-glucosamine. Phosphoenolpyruvate + UDP-N-acetyl-alpha-D-glucosamine <=> UDP-N-acetyl-3-(1-carboxyvinyl)-D-glucosamine + Orthophosphate (R00660, EC 2.5.1.7). Catalysed by UDP-N-acetylglucosamine 1-carboxyvinyltransferase: WI26_01720, WI26_20525.
UDP-N-acetyl-3-(1-carboxyvinyl)-D-glucosamine => UDP-N-acetylmuramate. UDP-N-acetylmuramate + NAD+ <=> UDP-N-acetyl-3-(1-carboxyvinyl)-D-glucosamine + NADH + H+ (R03191, EC 1.3.1.98). Catalysed by UDP-N-acetylmuramate dehydrogenase: WI26_12345.
UDP-N-acetylmuramate => UDP-N-acetylmuramoyl-L-alanine. ATP + UDP-N-acetylmuramate + L-Alanine <=> ADP + Orthophosphate + UDP-N-acetylmuramoyl-L-alanine (R03193, EC 6.3.2.8). Catalysed by UDP-N-acetylmuramate--alanine ligase: murC (WI26_02345).
UDP-N-acetylmuramoyl-L-alanine => UDP-N-acetylmuramoyl-L-alanyl-D-glutamate. ATP + UDP-N-acetylmuramoyl-L-alanine + D-Glutamate <=> ADP + Orthophosphate + UDP-N-acetylmuramoyl-L-alanyl-D-glutamate (R02783, EC 6.3.2.9). Catalysed by UDP-N-acetylmuramoylalanine--D-glutamate ligase: WI26_02330.
UDP-N-acetylmuramoyl-L-alanyl-gamma-D-glutamyl-L-lysine + D-Alanyl-D-alanine => UDPMurNAc(oyl-L-Ala-D-gamma-Glu-L-Lys-D-Ala-D-Ala). ATP + UDP-N-acetylmuramoyl-L-alanyl-gamma-D-glutamyl-L-lysine + D-Alanyl-D-alanine <=> ADP + Orthophosphate + UDPMurNAc(oyl-L-Ala-D-gamma-Glu-L-Lys-D-Ala-D-Ala) (R04573, EC 6.3.2.10). Catalysed by UDP-N-acetylmuramoyl-tripeptide--D-alanyl-D-alanine ligase: WI26_02320.
UDPMurNAc(oyl-L-Ala-D-gamma-Glu-L-Lys-D-Ala-D-Ala) + di-trans,poly-cis-Undecaprenyl phosphate => MurAc(oyl-L-Ala-D-gamma-Glu-L-Lys-D-Ala-D-Ala)-diphospho-undecaprenol. UDPMurNAc(oyl-L-Ala-D-gamma-Glu-L-Lys-D-Ala-D-Ala) + di-trans,poly-cis-Undecaprenyl phosphate <=> UMP + MurAc(oyl-L-Ala-D-gamma-Glu-L-Lys-D-Ala-D-Ala)-diphospho-undecaprenol (R05629, EC 2.7.8.13). Catalysed by phospho-N-acetylmuramoyl-pentapeptide-transferase: WI26_02325.
MurAc(oyl-L-Ala-D-gamma-Glu-L-Lys-D-Ala-D-Ala)-diphospho-undecaprenol => Undecaprenyl-diphospho-N-acetylmuramoyl-(N-acetylglucosamine)-L-alanyl-gamma-D-glutamyl-L-lysyl-D-alanyl-D-alanine. MurAc(oyl-L-Ala-D-gamma-Glu-L-Lys-D-Ala-D-Ala)-diphospho-undecaprenol + UDP-N-acetyl-alpha-D-glucosamine <=> Undecaprenyl-diphospho-N-acetylmuramoyl-(N-acetylglucosamine)-L-alanyl-gamma-D-glutamyl-L-lysyl-D-alanyl-D-alanine + UDP (R05662, EC 2.4.1.227). Catalysed by UDP-N-acetylglucosamine--N-acetylmuramyl-(pentapeptide) pyrophosphoryl-undecaprenol N-acetylglucosamine transferase: WI26_02340, WI26_03375.
UDP-N-acetylmuramoyl-L-alanyl-D-glutamate => UDP-N-acetylmuramoyl-L-alanyl-gamma-D-glutamyl-meso-2,6-diaminopimelate. ATP + UDP-N-acetylmuramoyl-L-alanyl-D-glutamate + meso-2,6-Diaminoheptanedioate <=> ADP + Orthophosphate + UDP-N-acetylmuramoyl-L-alanyl-gamma-D-glutamyl-meso-2,6-diaminopimelate (R02788, EC 6.3.2.13). Catalysed by UDP-N-acetylmuramoyl-L-alanyl-D-glutamate--2,6-diaminopimelate ligase: WI26_02315.
UDP-N-acetylmuramoyl-L-alanyl-gamma-D-glutamyl-meso-2,6-diaminopimelate + D-Alanyl-D-alanine => UDP-N-acetylmuramoyl-L-alanyl-D-glutamyl-6-carboxy-L-lysyl-D-alanyl-D-alanine. ATP + UDP-N-acetylmuramoyl-L-alanyl-gamma-D-glutamyl-meso-2,6-diaminopimelate + D-Alanyl-D-alanine <=> ADP + Orthophosphate + UDP-N-acetylmuramoyl-L-alanyl-D-glutamyl-6-carboxy-L-lysyl-D-alanyl-D-alanine (R04617, EC 6.3.2.10). Catalysed by UDP-N-acetylmuramoyl-tripeptide--D-alanyl-D-alanine ligase: WI26_02320.
UDP-N-acetylmuramoyl-L-alanyl-D-glutamyl-6-carboxy-L-lysyl-D-alanyl-D-alanine + di-trans,poly-cis-Undecaprenyl phosphate => Undecaprenyl-diphospho-N-acetylmuramoyl-L-alanyl-D-glutamyl-meso-2,6-diaminopimeloyl-D-alanyl-D-alanine. UDP-N-acetylmuramoyl-L-alanyl-D-glutamyl-6-carboxy-L-lysyl-D-alanyl-D-alanine + di-trans,poly-cis-Undecaprenyl phosphate <=> UMP + Undecaprenyl-diphospho-N-acetylmuramoyl-L-alanyl-D-glutamyl-meso-2,6-diaminopimeloyl-D-alanyl-D-alanine (R05630, EC 2.7.8.13). Catalysed by phospho-N-acetylmuramoyl-pentapeptide-transferase: WI26_02325.
Undecaprenyl-diphospho-N-acetylmuramoyl-L-alanyl-D-glutamyl-meso-2,6-diaminopimeloyl-D-alanyl-D-alanine => Undecaprenyl-diphospho-N-acetylmuramoyl-(N-acetylglucosamine)-L-alanyl-D-glutamyl-meso-2,6-diaminopimeloyl-D-alanyl-D-alanine. Undecaprenyl-diphospho-N-acetylmuramoyl-L-alanyl-D-glutamyl-meso-2,6-diaminopimeloyl-D-alanyl-D-alanine + UDP-N-acetyl-alpha-D-glucosamine <=> Undecaprenyl-diphospho-N-acetylmuramoyl-(N-acetylglucosamine)-L-alanyl-D-glutamyl-meso-2,6-diaminopimeloyl-D-alanyl-D-alanine + UDP (R05032, EC 2.4.1.227). Catalysed by UDP-N-acetylglucosamine--N-acetylmuramyl-(pentapeptide) pyrophosphoryl-undecaprenol N-acetylglucosamine transferase: WI26_02340, WI26_03375.
UDP-N-acetyl-3-(1-carboxyvinyl)-D-glucosamine => UDP-N-acetylmuramate. UDP-N-acetylmuramate + NADP+ <=> UDP-N-acetyl-3-(1-carboxyvinyl)-D-glucosamine + NADPH + H+ (R03192, EC 1.3.1.98). Catalysed by UDP-N-acetylmuramate dehydrogenase: WI26_12345.
D-Alanine <=> D-Alanyl-D-alanine. ATP + 2 D-Alanine <=> ADP + Orthophosphate + D-Alanyl-D-alanine (R01150, EC 6.3.2.4). Catalysed by D-alanine-D-alanine ligase: WI26_02350.
trans,trans-Farnesyl diphosphate => di-trans,poly-cis-Undecaprenyl diphosphate. trans,trans-Farnesyl diphosphate + 8 Isopentenyl diphosphate <=> di-trans,poly-cis-Undecaprenyl diphosphate + 8 Diphosphate (R06447, EC 2.5.1.31). Catalysed by undecaprenyl diphosphate synthase: WI26_09560.
di-trans,poly-cis-Undecaprenyl diphosphate => di-trans,poly-cis-Undecaprenyl phosphate. di-trans,poly-cis-Undecaprenyl diphosphate + H2O <=> di-trans,poly-cis-Undecaprenyl phosphate + Orthophosphate (R05627, EC 3.6.1.27). Catalysed by undecaprenyl-diphosphatase: WI26_06060, WI26_04110; undecaprenyl-diphosphatase: WI26_15455.

## Other genes on the map
WI26_02600: monofunctional biosynthetic peptidoglycan transglycosylase [K03814; EC 2.4.99.28]
WI26_01555: penicillin-binding protein [K05366; EC 2.4.99.28, 3.4.16.4]
WI26_09275: penicillin-binding protein [K05366; EC 2.4.99.28, 3.4.16.4]
WI26_20385: penicillin-binding protein [K05366; EC 2.4.99.28, 3.4.16.4]
WI26_25105: penicillin-binding protein [K05366; EC 2.4.99.28, 3.4.16.4]
WI26_25825: penicillin-binding protein [K05366; EC 2.4.99.28, 3.4.16.4]
WI26_21800: penicillin-binding protein 1C [K05367; EC 2.4.99.28]
WI26_15080: penicillin-binding protein 2 [K05515; EC 3.4.16.4]
WI26_02310: cell division protein [K03587; EC 3.4.16.4]
WI26_19805: cell division protein [K03587; EC 3.4.16.4]
WI26_13960: peptidase [K07258; EC 3.4.16.4]
WI26_12660: D-alanyl-D-alanine carboxypeptidase [K07259; EC 3.4.16.4, 3.4.21.-]

The pathway described above: Peptidoglycan biosynthesis - Burkholderia diffusa
KEGG pathway bdf00550
Class: Metabolism > Glycan biosynthesis and metabolism
